Nutrient uptake > nitrogen assimilation > glutamate deamination > glutamate dehydrogenase
Oryza sativa Japonica Group, MapMan bin assignment (MapMan store resource 541)

Identifier: 25.1.5.1
Parent bin: Nutrient uptake > nitrogen assimilation > glutamate deamination

Genes assigned to this bin (5):
LOC4324672, LOC4330164, LOC4334405, LOC4336554, LOC_Os07g13460
